Pathway: Cationic antimicrobial peptide (CAMP) resistance - Gemella sanguinis
KEGG pathway gsa01503
Organism: Gemella sanguinis (Prokaryotes > Bacteria > Bacilli > Gemella)
Genes are placed on KEGG's reference pathway by orthology. The organism may not use every step.
Only part of this genome's gene assignments is listed here.
Class: Human Diseases > Drug resistance: antimicrobial

Interactions and regulation (reference wiring, genes placed by orthology):
- dltD binds dltB.
- dltC binds D-Alanine.

Genes:
- FOC50_01285: SH3 domain-containing protein [K01448; EC 3.5.1.28]
- dltA (FOC50_03635): D-alanine--poly(phosphoribitol) ligase subunit 1 [K03367; EC 6.1.1.13]
- dltB (FOC50_03630): membrane protein involved in D-alanine export [K03739]
- dltD (FOC50_03620): D-alanine transfer protein [K03740]
- dltC (FOC50_03625): D-alanine--poly(phosphoribitol) ligase subunit 2 [K14188; EC 6.1.1.13]
